A KEGG organism pathway
Organism: Candidatus Blochmannia vicinus (nom. nud.) (Prokaryotes > Bacteria > Enterobacteria > Blochmanniella)
The steps and any description are KEGG's general ones. This genome's genes are matched to them by orthology.

Genes:
ssb (M9408_01700): single-stranded DNA-binding protein [K03111]
polA (M9408_01495): DNA polymerase I [K02335; EC 2.7.7.7]
recB (M9408_02950): exodeoxyribonuclease V subunit beta [K03582; EC 3.1.11.5]
recD (M9408_02945): exodeoxyribonuclease V subunit alpha [K03581; EC 3.1.11.5]
dnaE (M9408_03040): DNA polymerase III subunit alpha [K02337; EC 2.7.7.7]
dnaN (M9408_01635): DNA polymerase III subunit beta [K02338; EC 2.7.7.7]
dnaX (M9408_03120): DNA polymerase III subunit gamma/tau [K02343; EC 2.7.7.7]
M9408_00335: DNA polymerase III subunit delta' [K02341; EC 2.7.7.7]
dnaQ (M9408_02725): DNA polymerase III subunit epsilon [K02342; EC 2.7.7.7]
M9408_01730: DNA polymerase III subunit chi [K02339; EC 2.7.7.7]

Name of this pathway: Homologous recombination - Candidatus Blochmannia vicinus (nom. nud.)
KEGG pathway bvx03440
Class: Genetic Information Processing > Replication and repair
